# Multi-process regulation > Rop-GTPase regulatory system > GTPase interactive protein kinase (RBK/RRK)

Organism: Fragaria vesca
Source: MapMan bin assignment (PLAZA 5.0)

Genes assigned to this bin (6):
- FvH4_2g24300
- FvH4_4g08510
- FvH4_4g07970
- FvH4_6g04990
- FvH4_1g19500
- FvH4_4g16761

Identifier: 27.4.7
Parent bin: Multi-process regulation > Rop-GTPase regulatory system
